# Citrate cycle (TCA cycle) - Rhizobium etli bv. mimosae Mim1
KEGG pathway rel00020
Organism: Rhizobium etli bv. mimosae Mim1 (Prokaryotes > Bacteria > Alphaproteobacteria > Rhizobium)
Derived from the reference map by orthology, which does not show that the pathway is active here.
Class: Metabolism > Carbohydrate metabolism

The citrate cycle (TCA cycle, Krebs cycle) is an important aerobic pathway for the final steps of the oxidation of carbohydrates and fatty acids. The cycle starts with acetyl-CoA, the activated form of acetate, derived from glycolysis and pyruvate oxidation for carbohydrates and from beta oxidation of fatty acids. The two-carbon acetyl group in acetyl-CoA is transferred to the four-carbon compound of oxaloacetate to form the six-carbon compound of citrate. In a series of reactions two carbons in citrate are oxidized to CO2 and the reaction pathway supplies NADH for use in the oxidative phosphorylation and other metabolic processes. The pathway also supplies important precursor metabolites including 2-oxoglutarate. At the end of the cycle the remaining four-carbon part is transformed back to oxaloacetate. According to the genome sequence data, many organisms seem to lack genes for the full cycle, but contain genes for specific segments.

[Citrate cycle (TCA cycle, Krebs cycle) (module M00009, complete in this genome)]
Step 1: Acetyl-CoA + Oxaloacetate <=> Citrate. Citrate + CoA <=> Acetyl-CoA + H2O + Oxaloacetate (R00351, EC 2.3.3.1). Catalysed by citrate synthase: gltA-1 (REMIM1_CH01984), REMIM1_CH02192, citA (REMIM1_CH02193), gltA-2 (REMIM1_PF00913).
Step 2: Citrate <=> Isocitrate. Citrate <=> cis-Aconitate + H2O (R01325, EC 4.2.1.3). Catalysed by aconitate hydratase: acnA (REMIM1_CH04037). Then: Isocitrate <=> cis-Aconitate + H2O (R01900, EC 4.2.1.3). Catalysed by aconitate hydratase: acnA. Alternatively: Citrate <=> Isocitrate (R01324, EC 4.2.1.3). Catalysed by aconitate hydratase: acnA.
Step 3: Isocitrate => 2-Oxoglutarate. Isocitrate + NADP+ <=> Oxalosuccinate + NADPH + H+ (R01899, EC 1.1.1.42). Catalysed by isocitrate dehydrogenase: icd (REMIM1_CH02329). Then: Oxalosuccinate <=> 2-Oxoglutarate + CO2 (R00268, EC 1.1.1.42). Catalysed by isocitrate dehydrogenase: icd. Alternatively: Isocitrate + NADP+ <=> 2-Oxoglutarate + CO2 + NADPH + H+ (R00267, EC 1.1.1.42). Catalysed by isocitrate dehydrogenase: icd.
Step 4: 2-Oxoglutarate + Enzyme N6-(lipoyl)lysine => [Dihydrolipoyllysine-residue succinyltransferase] S-succinyldihydrolipoyllysine. 2-Oxoglutarate + Thiamin diphosphate <=> 3-Carboxy-1-hydroxypropyl-ThPP + CO2 (R00621, EC 1.2.4.2). Catalysed by 2-oxoglutarate dehydrogenase E1 component: sucA (REMIM1_CH03981). Then: 3-Carboxy-1-hydroxypropyl-ThPP + Enzyme N6-(lipoyl)lysine <=> [Dihydrolipoyllysine-residue succinyltransferase] S-succinyldihydrolipoyllysine + Thiamin diphosphate (R03316, EC 1.2.4.2). Catalysed by 2-oxoglutarate dehydrogenase E1 component: sucA. Alternatively: 2-Oxoglutarate + Enzyme N6-(lipoyl)lysine <=> [Dihydrolipoyllysine-residue succinyltransferase] S-succinyldihydrolipoyllysine + CO2 (R01700, EC 1.2.4.2). Catalysed by 2-oxoglutarate dehydrogenase E1 component: sucA.
Step 5: [Dihydrolipoyllysine-residue succinyltransferase] S-succinyldihydrolipoyllysine <=> Succinyl-CoA + Enzyme N6-(dihydrolipoyl)lysine. Succinyl-CoA + Enzyme N6-(dihydrolipoyl)lysine <=> CoA + [Dihydrolipoyllysine-residue succinyltransferase] S-succinyldihydrolipoyllysine (R02570, EC 2.3.1.61). Catalysed by 2-oxoglutarate dehydrogenase E2 component (dihydrolipoamide succinyltransferase): sucB (REMIM1_CH03979).
Step 6: Enzyme N6-(dihydrolipoyl)lysine <=> Enzyme N6-(lipoyl)lysine. Enzyme N6-(dihydrolipoyl)lysine + NAD+ <=> Enzyme N6-(lipoyl)lysine + NADH + H+ (R07618, EC 1.8.1.4). Catalysed by dihydrolipoyl dehydrogenase: lpdA-1 (REMIM1_CH01997), REMIM1_CH03974, lpdV (REMIM1_PB00074), lpdA-2 (REMIM1_PF00816).
Step 7: Succinyl-CoA <=> Succinate. ATP + Succinate + CoA <=> ADP + Orthophosphate + Succinyl-CoA (R00405, EC 6.2.1.5). Catalysed by succinyl-CoA synthetase alpha subunit: sucD (REMIM1_CH03982); succinyl-CoA synthetase beta subunit: sucC (REMIM1_CH03983).
Step 8: Succinate <=> Fumarate. Quinone + Succinate <=> Hydroquinone + Fumarate (R02164, EC 1.3.5.1). Catalysed by succinate dehydrogenase flavoprotein subunit: sdhA (REMIM1_CH03988); succinate dehydrogenase iron-sulfur subunit: sdhB (REMIM1_CH03987); succinate dehydrogenase cytochrome b subunit: sdhC (REMIM1_CH03990); succinate dehydrogenase membrane anchor subunit: sdhD (REMIM1_CH03989).
Step 9: Fumarate <=> (S)-Malate. (S)-Malate <=> Fumarate + H2O (R01082, EC 4.2.1.2). Catalysed by fumarate hydratase, class I: fumA (REMIM1_CH02400); fumarate hydratase, class II: fumC (REMIM1_CH02398).
Step 10: (S)-Malate <=> Oxaloacetate. (S)-Malate + NAD+ <=> Oxaloacetate + NADH + H+ (R00342, EC 1.1.1.37). Catalysed by malate dehydrogenase: mdh (REMIM1_CH03984).

[Pyruvate oxidation, pyruvate => acetyl-CoA (module M00307, complete in this genome)]
Step 1: Pyruvate + Thiamin diphosphate => 2-(alpha-Hydroxyethyl)thiamine diphosphate. Pyruvate + Thiamin diphosphate <=> 2-(alpha-Hydroxyethyl)thiamine diphosphate + CO2 (R00014, EC 1.2.4.1). Catalysed by pyruvate dehydrogenase E1 component subunit alpha: pdhA (REMIM1_CH01992); pyruvate dehydrogenase E1 component subunit beta: pdhB-1 (REMIM1_CH01993).
Step 2: 2-(alpha-Hydroxyethyl)thiamine diphosphate + Enzyme N6-(lipoyl)lysine <=> [Dihydrolipoyllysine-residue acetyltransferase] S-acetyldihydrolipoyllysine + Thiamin diphosphate (R03270, EC 1.2.4.1). Catalysed by pyruvate dehydrogenase E1 component subunit alpha: pdhA; pyruvate dehydrogenase E1 component subunit beta: pdhB-1.
Step 3: [Dihydrolipoyllysine-residue acetyltransferase] S-acetyldihydrolipoyllysine <=> Acetyl-CoA + Enzyme N6-(dihydrolipoyl)lysine. Acetyl-CoA + Enzyme N6-(dihydrolipoyl)lysine <=> CoA + [Dihydrolipoyllysine-residue acetyltransferase] S-acetyldihydrolipoyllysine (R02569, EC 2.3.1.12). Catalysed by pyruvate dehydrogenase E2 component (dihydrolipoyllysine-residue acetyltransferase): pdhC-1 (REMIM1_CH01994), pdhC-2 (REMIM1_PF00817), acoC-1 (REMIM1_PF00857), acoC-2 (REMIM1_PF00870).
Alternative to steps 1-3: Pyruvate => Acetyl-CoA. Pyruvate + CoA + NAD+ <=> Acetyl-CoA + CO2 + NADH + H+ (R00209, EC 1.2.1.104). Catalysed by pyruvate dehydrogenase E1 component subunit alpha: pdhA; pyruvate dehydrogenase E1 component subunit beta: pdhB-1; dihydrolipoyl dehydrogenase: lpdA-1, REMIM1_CH03974, lpdV, lpdA-2; pyruvate dehydrogenase E2 component (dihydrolipoyllysine-residue acetyltransferase): pdhC-1, pdhC-2, acoC-1, acoC-2.
Step 4: Enzyme N6-(dihydrolipoyl)lysine <=> Enzyme N6-(lipoyl)lysine. Reaction R07618 (lpdA-1, REMIM1_CH03974, lpdV, lpdA-2), as in step 6 of module M00009.

[Further reactions]
Oxaloacetate => Phosphoenolpyruvate. ATP + Oxaloacetate <=> ADP + Phosphoenolpyruvate + CO2 (R00341, EC 4.1.1.49). Catalysed by phosphoenolpyruvate carboxykinase (ATP): pckA (REMIM1_CH00037).
Pyruvate => Oxaloacetate. ATP + Pyruvate + HCO3- <=> ADP + Orthophosphate + Oxaloacetate (R00344, EC 6.4.1.1). Catalysed by pyruvate carboxylase: pyc (REMIM1_CH04099).

[Compounds on the reference map, across all species]
Pyruvate; Acetyl-CoA; 2-Oxoglutarate; Oxaloacetate; Succinate; Thiamin diphosphate; Phosphoenolpyruvate; Succinyl-CoA; Fumarate; (S)-Malate; Citrate; Isocitrate; cis-Aconitate; 2-(alpha-Hydroxyethyl)thiamine diphosphate; Oxalosuccinate; 3-Carboxy-1-hydroxypropyl-ThPP; Enzyme N6-(lipoyl)lysine; Enzyme N6-(dihydrolipoyl)lysine; [Dihydrolipoyllysine-residue succinyltransferase] S-succinyldihydrolipoyllysine; [Dihydrolipoyllysine-residue acetyltransferase] S-acetyldihydrolipoyllysine

[Modules complete in this genome]
Citrate cycle, first carbon oxidation, oxaloacetate => 2-oxoglutarate (M00010)
Citrate cycle, second carbon oxidation, 2-oxoglutarate => oxaloacetate (M00011)
Citrate cycle (TCA cycle, Krebs cycle) (M00009)
Pyruvate oxidation, pyruvate => acetyl-CoA (M00307)

[Related pathways]
Glycolysis / Gluconeogenesis; Ascorbate and aldarate metabolism; Fatty acid biosynthesis; Fatty acid degradation; Oxidative phosphorylation; Arginine biosynthesis; Alanine, aspartate and glutamate metabolism; Valine, leucine and isoleucine degradation; Tyrosine metabolism; D-Amino acid metabolism; Glyoxylate and dicarboxylate metabolism
